L-homocysteine biosynthesis in Thermosipho atlanticus DSM 15807

Class: Amino-acid biosynthesis. Proteins placed by automatic annotation (unreviewed entries).

Sub-pathway: L-homocysteine from S-adenosyl-L-homocysteine
Step 1 of 1: adenosylhomocysteinase (EC 3.13.2.1). Genes: SAMN02745199_0430 (A0A1M5RAH0)
  S-adenosyl-L-homocysteine + H2O = L-homocysteine + adenosine [RHEA:21708]
